Glycerophospholipid metabolism in Dysgonomonas mossii DSM 22836

Class: Membrane lipid metabolism. Proteins placed by automatic annotation (unreviewed entries).

Member: glycerol-3-phosphate dehydrogenase [NAD(P)(+)] (EC 1.1.1.94); glycerol-3-phosphate dehydrogenase (NAD(+)) (EC 1.1.1.8). Genes: gpsA (HMPREF9456_00529, F8WW40)
  sn-glycerol 3-phosphate + NAD(+) = dihydroxyacetone phosphate + NADH + H(+) [RHEA:11092]
  sn-glycerol 3-phosphate + NADP(+) = dihydroxyacetone phosphate + NADPH + H(+) [RHEA:11096]
